# Lipoic acid metabolism - Ziziphus jujuba (Chinese jujube)
KEGG pathway zju00785
Organism: Ziziphus jujuba (Chinese jujube) (Eukaryotes > Plants > Eudicots > Buckthorn family)
Genes are placed on KEGG's reference pathway by orthology. The organism may not use every step.
Class: Metabolism > Metabolism of cofactors and vitamins

Pyruvate oxidation, pyruvate => acetyl-CoA (module M00307, complete in this genome)
1) Pyruvate + Thiamin diphosphate => 2-(alpha-Hydroxyethyl)thiamine diphosphate. Pyruvate + Thiamin diphosphate <=> 2-(alpha-Hydroxyethyl)thiamine diphosphate + CO2 (R00014, EC 1.2.4.1). Catalysed by pyruvate dehydrogenase E1 component subunit alpha: 107423789, 107428751; pyruvate dehydrogenase E1 component subunit beta: 107412550, 107435245.
2) 2-(alpha-Hydroxyethyl)thiamine diphosphate + Enzyme N6-(lipoyl)lysine <=> [Dihydrolipoyllysine-residue acetyltransferase] S-acetyldihydrolipoyllysine + Thiamin diphosphate (R03270, EC 1.2.4.1). Catalysed by pyruvate dehydrogenase E1 component subunit alpha: 107423789, 107428751; pyruvate dehydrogenase E1 component subunit beta: 107412550, 107435245.
3) [Dihydrolipoyllysine-residue acetyltransferase] S-acetyldihydrolipoyllysine => Acetyl-CoA + Enzyme N6-(dihydrolipoyl)lysine. Acetyl-CoA + Enzyme N6-(dihydrolipoyl)lysine <=> CoA + [Dihydrolipoyllysine-residue acetyltransferase] S-acetyldihydrolipoyllysine (R02569, EC 2.3.1.12). Catalysed by pyruvate dehydrogenase E2 component (dihydrolipoyllysine-residue acetyltransferase): 107413093, 107421602, 107425265, 107429424.
  Alternative to steps 1-3: Pyruvate => Acetyl-CoA. Pyruvate + CoA + NAD+ <=> Acetyl-CoA + CO2 + NADH + H+ (R00209, EC 1.2.1.104). Catalysed by pyruvate dehydrogenase E1 component subunit alpha: 107423789, 107428751; pyruvate dehydrogenase E1 component subunit beta: 107412550, 107435245; dihydrolipoyl dehydrogenase: 107433276, 107433340; pyruvate dehydrogenase E2 component (dihydrolipoyllysine-residue acetyltransferase): 107413093, 107421602, 107425265, 107429424.
4) Enzyme N6-(dihydrolipoyl)lysine <=> Enzyme N6-(lipoyl)lysine. Enzyme N6-(dihydrolipoyl)lysine + NAD+ <=> Enzyme N6-(lipoyl)lysine + NADH + H+ (R07618, EC 1.8.1.4). Catalysed by dihydrolipoyl dehydrogenase: 107433276, 107433340.

Lipoic acid biosynthesis, plants and bacteria, octanoyl-ACP => dihydrolipoyl-E2/H (module M00881, complete in this genome)
1) Octanoyl-[acp] => [Lipoyl-carrier protein E2]-N6-octanoyl-L-lysine. Octanoyl-[acp] + Lipoyl-carrier protein E2 <=> [Lipoyl-carrier protein E2]-N6-octanoyl-L-lysine + Acyl-carrier protein (R12427, EC 2.3.1.181). Catalysed by lipoyl(octanoyl) transferase: 107417368.
2) [Lipoyl-carrier protein E2]-N6-octanoyl-L-lysine => Enzyme N6-(dihydrolipoyl)lysine. [Lipoyl-carrier protein E2]-N6-octanoyl-L-lysine + [Fe-S] cluster scaffold protein carrying a [4Fe-4S]2+ cluster + 2 S-Adenosyl-L-methionine + 2 Reduced [2Fe-2S] ferredoxin + 8 H+ <=> Enzyme N6-(dihydrolipoyl)lysine + [Fe-S] cluster scaffold protein + 2 Hydrogen sulfide + 4 Fe2+ + 2 L-Methionine + 2 5'-Deoxyadenosine + 2 Oxidized [2Fe-2S] ferredoxin (R12423, EC 2.8.1.8). Catalysed by lipoyl synthase: 107416765, 107421919.
3) From the substrate of step 1: Octanoyl-[acp] => [Glycine cleavage system H]-N6-octanoyl-L-lysine. Octanoyl-[acp] + Glycine cleavage system H <=> [Glycine cleavage system H]-N6-octanoyl-L-lysine + Acyl-carrier protein (R12428, EC 2.3.1.181). Catalysed by lipoyl(octanoyl) transferase: 107417368; lipoyl(octanoyl) transferase 2: 107412660.
4) [Glycine cleavage system H]-N6-octanoyl-L-lysine => Dihydrolipoylprotein. [Glycine cleavage system H]-N6-octanoyl-L-lysine + [Fe-S] cluster scaffold protein carrying a [4Fe-4S]2+ cluster + 2 S-Adenosyl-L-methionine + 2 Reduced [2Fe-2S] ferredoxin + 8 H+ <=> Dihydrolipoylprotein + [Fe-S] cluster scaffold protein + 2 Hydrogen sulfide + 4 Fe2+ + 2 L-Methionine + 2 5'-Deoxyadenosine + 2 Oxidized [2Fe-2S] ferredoxin (R12424, EC 2.8.1.8). Catalysed by lipoyl synthase: 107416765, 107421919.

Glycine cleavage system (module M00621, complete in this genome)
1) Glycine + Lipoylprotein <=> [Protein]-S8-aminomethyldihydrolipoyllysine + CO2 (R03425, EC 1.4.4.2). Catalysed by glycine cleavage system P protein (glycine dehydrogenase): 107420125.
2) [Protein]-S8-aminomethyldihydrolipoyllysine + Tetrahydrofolate <=> Dihydrolipoylprotein + 5,10-Methylenetetrahydrofolate + Ammonia (R04125, EC 2.1.2.10). Catalysed by glycine cleavage system T protein (aminomethyltransferase): 107404484.
3) Dihydrolipoylprotein <=> Lipoylprotein. Dihydrolipoylprotein + NAD+ <=> Lipoylprotein + NADH + H+ (R03815, EC 1.8.1.4). Catalysed by dihydrolipoyl dehydrogenase: 107433276, 107433340.
4) From the substrate of step 2: Glycine + Tetrahydrofolate => Ammonia + 5,10-Methylenetetrahydrofolate. Glycine + Tetrahydrofolate + NAD+ <=> 5,10-Methylenetetrahydrofolate + Ammonia + CO2 + NADH + H+ (R01221, EC 1.4.1.27). Catalysed by glycine cleavage system P protein (glycine dehydrogenase): 107420125; dihydrolipoyl dehydrogenase: 107433276, 107433340; glycine cleavage system T protein (aminomethyltransferase): 107404484; glycine cleavage system H protein: 107416860, 107419686, 107430490.

Further reactions
  Links Enzyme N6-(dihydrolipoyl)lysine + 2-Methylpropanoyl-CoA and [Dihydrolipoyllysine-residue (2-methylpropanoyl)transferase] S-(2-methylpropanoyl)dihydrolipoyllysine. 2-Methylpropanoyl-CoA + Enzyme N6-(dihydrolipoyl)lysine <=> CoA + [Dihydrolipoyllysine-residue (2-methylpropanoyl)transferase] S-(2-methylpropanoyl)dihydrolipoyllysine (R02662, EC 2.3.1.168). Catalysed by 2-oxoisovalerate dehydrogenase E2 component (dihydrolipoyl transacylase): 107433166.
  Links Enzyme N6-(dihydrolipoyl)lysine + (S)-2-Methylbutanoyl-CoA and [Dihydrolipoyllysine-residue (2-methylpropanoyl)transferase] S-(2-methylbutanoyl)dihydrolipoyllysine. (S)-2-Methylbutanoyl-CoA + Enzyme N6-(dihydrolipoyl)lysine <=> CoA + [Dihydrolipoyllysine-residue (2-methylpropanoyl)transferase] S-(2-methylbutanoyl)dihydrolipoyllysine (R03174, EC 2.3.1.168). Catalysed by 2-oxoisovalerate dehydrogenase E2 component (dihydrolipoyl transacylase): 107433166.
  Links Enzyme N6-(dihydrolipoyl)lysine + 3-Methylbutanoyl-CoA and [Dihydrolipoyllysine-residue (2-methylpropanoyl)transferase] S-(3-methylbutanoyl)dihydrolipoyllysine. 3-Methylbutanoyl-CoA + Enzyme N6-(dihydrolipoyl)lysine <=> CoA + [Dihydrolipoyllysine-residue (2-methylpropanoyl)transferase] S-(3-methylbutanoyl)dihydrolipoyllysine (R04097, EC 2.3.1.168). Catalysed by 2-oxoisovalerate dehydrogenase E2 component (dihydrolipoyl transacylase): 107433166.
  2-Oxoglutarate + Thiamin diphosphate => 3-Carboxy-1-hydroxypropyl-ThPP. 2-Oxoglutarate + Thiamin diphosphate <=> 3-Carboxy-1-hydroxypropyl-ThPP + CO2 (R00621, EC 1.2.4.2). Catalysed by 2-oxoglutarate dehydrogenase E1 component: 107413485.
  3-Carboxy-1-hydroxypropyl-ThPP + Enzyme N6-(lipoyl)lysine <=> [Dihydrolipoyllysine-residue succinyltransferase] S-succinyldihydrolipoyllysine + Thiamin diphosphate (R03316, EC 1.2.4.2). Catalysed by 2-oxoglutarate dehydrogenase E1 component: 107413485.
  Links Thiamin diphosphate + 3-Methyl-2-oxobutanoic acid and 2-Methyl-1-hydroxypropyl-ThPP. 3-Methyl-2-oxobutanoic acid + Thiamin diphosphate <=> 2-Methyl-1-hydroxypropyl-ThPP + CO2 (R07599, EC 1.2.4.4). Catalysed by 2-oxoisovalerate dehydrogenase E1 component subunit alpha: 107423467, 107425622; 2-oxoisovalerate dehydrogenase E1 component subunit beta: 107419342.
  Links 2-Methyl-1-hydroxypropyl-ThPP + Enzyme N6-(lipoyl)lysine and Thiamin diphosphate + [Dihydrolipoyllysine-residue (2-methylpropanoyl)transferase] S-(2-methylpropanoyl)dihydrolipoyllysine. 2-Methyl-1-hydroxypropyl-ThPP + Enzyme N6-(lipoyl)lysine <=> [Dihydrolipoyllysine-residue (2-methylpropanoyl)transferase] S-(2-methylpropanoyl)dihydrolipoyllysine + Thiamin diphosphate (R07600, EC 1.2.4.4). Catalysed by 2-oxoisovalerate dehydrogenase E1 component subunit alpha: 107423467, 107425622; 2-oxoisovalerate dehydrogenase E1 component subunit beta: 107419342.
  Links Thiamin diphosphate + 4-Methyl-2-oxopentanoate and 3-Methyl-1-hydroxybutyl-ThPP. 4-Methyl-2-oxopentanoate + Thiamin diphosphate <=> 3-Methyl-1-hydroxybutyl-ThPP + CO2 (R07601, EC 1.2.4.4). Catalysed by 2-oxoisovalerate dehydrogenase E1 component subunit alpha: 107423467, 107425622; 2-oxoisovalerate dehydrogenase E1 component subunit beta: 107419342.
  Links 3-Methyl-1-hydroxybutyl-ThPP + Enzyme N6-(lipoyl)lysine and Thiamin diphosphate + [Dihydrolipoyllysine-residue (2-methylpropanoyl)transferase] S-(3-methylbutanoyl)dihydrolipoyllysine. 3-Methyl-1-hydroxybutyl-ThPP + Enzyme N6-(lipoyl)lysine <=> [Dihydrolipoyllysine-residue (2-methylpropanoyl)transferase] S-(3-methylbutanoyl)dihydrolipoyllysine + Thiamin diphosphate (R07602, EC 1.2.4.4). Catalysed by 2-oxoisovalerate dehydrogenase E1 component subunit alpha: 107423467, 107425622; 2-oxoisovalerate dehydrogenase E1 component subunit beta: 107419342.
  Links Thiamin diphosphate + (S)-3-Methyl-2-oxopentanoic acid and 2-Methyl-1-hydroxybutyl-ThPP. (S)-3-Methyl-2-oxopentanoic acid + Thiamin diphosphate <=> 2-Methyl-1-hydroxybutyl-ThPP + CO2 (R07603, EC 1.2.4.4). Catalysed by 2-oxoisovalerate dehydrogenase E1 component subunit alpha: 107423467, 107425622; 2-oxoisovalerate dehydrogenase E1 component subunit beta: 107419342.
  Links 2-Methyl-1-hydroxybutyl-ThPP + Enzyme N6-(lipoyl)lysine and Thiamin diphosphate + [Dihydrolipoyllysine-residue (2-methylpropanoyl)transferase] S-(2-methylbutanoyl)dihydrolipoyllysine. 2-Methyl-1-hydroxybutyl-ThPP + Enzyme N6-(lipoyl)lysine <=> [Dihydrolipoyllysine-residue (2-methylpropanoyl)transferase] S-(2-methylbutanoyl)dihydrolipoyllysine + Thiamin diphosphate (R07604, EC 1.2.4.4). Catalysed by 2-oxoisovalerate dehydrogenase E1 component subunit alpha: 107423467, 107425622; 2-oxoisovalerate dehydrogenase E1 component subunit beta: 107419342.
  [Dihydrolipoyllysine-residue succinyltransferase] S-glutaryldihydrolipoyllysine => Enzyme N6-(dihydrolipoyl)lysine + Glutaryl-CoA. Glutaryl-CoA + Enzyme N6-(dihydrolipoyl)lysine <=> CoA + [Dihydrolipoyllysine-residue succinyltransferase] S-glutaryldihydrolipoyllysine (R02571, EC 2.3.1.61). Catalysed by 2-oxoglutarate dehydrogenase E2 component (dihydrolipoamide succinyltransferase): 107409183, 107414183.
  [Dihydrolipoyllysine-residue succinyltransferase] S-succinyldihydrolipoyllysine => Succinyl-CoA + Enzyme N6-(dihydrolipoyl)lysine. Succinyl-CoA + Enzyme N6-(dihydrolipoyl)lysine <=> CoA + [Dihydrolipoyllysine-residue succinyltransferase] S-succinyldihydrolipoyllysine (R02570, EC 2.3.1.61). Catalysed by 2-oxoglutarate dehydrogenase E2 component (dihydrolipoamide succinyltransferase): 107409183, 107414183.

Modules complete in this genome
  Glycine cleavage system (M00621)
  Pyruvate oxidation, pyruvate => acetyl-CoA (M00307)
  Lipoic acid biosynthesis, plants and bacteria, octanoyl-ACP => dihydrolipoyl-E2/H (M00881)
  Lipoic acid biosynthesis, eukaryotes, octanoyl-ACP => dihydrolipoyl-H (M00882)
